Protoporphyrin-IX biosynthesis in Cecembia calidifontis

Class: Porphyrin-containing compound metabolism. Proteins placed by automatic annotation (unreviewed entries).

Sub-pathway: 5-aminolevulinate from L-glutamyl-tRNA(Glu)
Step 1 of 2: glutamyl-tRNA reductase (EC 1.2.1.70). Genes: hemA (BC751_1827, A0A4Q7P9Q7)
  (S)-4-amino-5-oxopentanoate + tRNA(Glu) + NADP(+) = L-glutamyl-tRNA(Glu) + NADPH + H(+) [RHEA:12344]
Step 2 of 2: glutamate-1-semialdehyde 2,1-aminomutase (EC 5.4.3.8). Genes: hemL (BC751_1729, A0A4Q7P7P2)
  (S)-4-amino-5-oxopentanoate = 5-aminolevulinate [RHEA:14265]

Sub-pathway: coproporphyrinogen-III from 5-aminolevulinate
Step 1 of 4: porphobilinogen synthase (EC 4.2.1.24). Genes: BC751_1598 (A0A4Q7P7K0)
  2 5-aminolevulinate = porphobilinogen + 2 H2O + H(+) [RHEA:24064]
Step 4 of 4: uroporphyrinogen decarboxylase (EC 4.1.1.37). Genes: hemE (BC751_1617, A0A4Q7P7L2)
  uroporphyrinogen III + 4 H(+) = coproporphyrinogen III + 4 CO2 [RHEA:19865]

Sub-pathway: protoporphyrinogen-IX from coproporphyrinogen-III (AdoMet route)
Step 1 of 1: coproporphyrinogen dehydrogenase (EC 1.3.98.3). Genes: BC751_2001 (A0A4Q7PA71)
  coproporphyrinogen III + 2 S-adenosyl-L-methionine = protoporphyrinogen IX + 2 5'-deoxyadenosine + 2 L-methionine + 2 CO2 [RHEA:15425]

Sub-pathway: protoporphyrin-IX from protoporphyrinogen-IX
Step 1 of 1. Genes: BC751_0019 (A0A4Q7P737)
  protoporphyrinogen IX + 3 A = protoporphyrin IX + 3 AH2 [RHEA:62000]
